Ubiquinone biosynthesis in Aphanomyces euteiches

Class: Cofactor biosynthesis. Proteins placed by automatic annotation (unreviewed entries).

Member: 2-methoxy-6-polyprenyl-1,4-benzoquinol methylase (EC 2.1.1.201). Genes: Ae201684_007575 (A0A6G0X7Z7)
  a 2-methoxy-6-(all-trans-polyprenyl)benzene-1,4-diol + S-adenosyl-L-methionine = a 5-methoxy-2-methyl-3-(all-trans-polyprenyl)benzene-1,4-diol + S-adenosyl-L-homocysteine + H(+) [RHEA:28286]
Member: 3-demethylubiquinol 3-O-methyltransferase (EC 2.1.1.64); polyprenyldihydroxybenzoate methyltransferase (EC 2.1.1.114). Genes: Ae201684_002759 (A0A6G0XNU6)
  a 3-demethylubiquinol + S-adenosyl-L-methionine = a ubiquinol + S-adenosyl-L-homocysteine + H(+) [RHEA:44380]
  a 3-demethylubiquinone + S-adenosyl-L-methionine = a ubiquinone + S-adenosyl-L-homocysteine [RHEA:81215]
  a 3,4-dihydroxy-5-(all-trans-polyprenyl)benzoate + S-adenosyl-L-methionine = a 4-hydroxy-3-methoxy-5-(all-trans-polyprenyl)benzoate + S-adenosyl-L-homocysteine + H(+) [RHEA:44452]
Member: 4-hydroxybenzoate polyprenyltransferase (EC 2.5.1.39). Genes: Ae201684_012464 (A0A6G0WRN2)
  an all-trans-polyprenyl diphosphate + 4-hydroxybenzoate = a 4-hydroxy-3-(all-trans-polyprenyl)benzoate + diphosphate [RHEA:44504]
Member: 4-hydroxy-3-methoxy-5-polyprenylbenzoate decarboxylase (EC 4.1.1.130). Genes: Ae201684_015091 (A0A6G0WHQ2)
  a 4-hydroxy-3-methoxy-5-(all-trans-polyprenyl)benzoate + H(+) = a 2-methoxy-6-(all-trans-polyprenyl)phenol + CO2 [RHEA:81179]
Member: 4-hydroxy-3-polyprenylbenzoate 5-hydroxylase (EC 1.14.15.45); 2-methoxy-6-polyprenylphenol 4-hydroxylase (EC 1.14.15.46). Genes: Ae201684_004242 (A0A6G0XIX4)
  a 4-hydroxy-3-(all-trans-polyprenyl)benzoate + 2 reduced [2Fe-2S]-[ferredoxin] + O2 + 2 H(+) = a 3,4-dihydroxy-5-(all-trans-polyprenyl)benzoate + 2 oxidized [2Fe-2S]-[ferredoxin] + H2O [RHEA:81195]
  a 2-methoxy-6-(all-trans-polyprenyl)phenol + 2 reduced [2Fe-2S]-[ferredoxin] + O2 + 2 H(+) = a 2-methoxy-6-(all-trans-polyprenyl)benzene-1,4-diol + 2 oxidized [2Fe-2S]-[ferredoxin] + H2O [RHEA:81183]
Other members. Genes: Ae201684_006703 (A0A6G0XBV2)
